Regulon: 478997 targets
Species: Arabidopsis lyrata
Database: PlantRegMap
Method: promoter motif matches that lie in conserved elements or pass the FunTFBS conservation filter

Targets with a functional binding site (FunTFBS) (128):
315717, 318095, 319056, 319167, 322596, 325952, 329411, 332324, 332390, 332511, 332525, 341204, 341522, 341951, 342380, 345758, 353787, 354951, 356670, 358511, 359365, 470768, 471005, 471468, 472119,
472749, 473425, 474213, 474480, 474494, 474559, 474859, 475103, 475423, 475521, 475629, 476098, 476437, 476517, 476602, 477673, 478382, 478401, 478846, 479285, 479749, 480657, 480733, 481210, 482394,
482845, 483007, 483781, 483978, 485048, 485131, 485389, 486283, 486516, 486765, 488020, 488130, 489454, 490205, 490756, 491367, 491368, 491381, 491517, 492885, 494993, 495341, 496401, 496860, 496889,
888531, 888624, 888825, 891601, 895324, 896748, 900990, 902923, 908243, 915787, 920124, 923070, 923084, 924411, 924700, 924701, 925925, 925926, 925964, 926445, 926600, 926763, 927897, 927952, 927953,
931826, 931863, 932132, 932166, 932364, 933374, 933396, 933559, 933988, 934167, 937299, 937462, 938620, 940881, 941802, 942164, 943624, 943925, 944116, 944375, 946413, 947132, 947229, 947634, 947750,
947950, 950468, 950731

Targets with a motif in a conserved element (293):
311338, 311362, 311711, 311954, 311961, 312123, 312706, 313215, 314359, 316416, 317848, 318900, 321026, 321803, 322499, 323008, 324045, 326242, 326334, 326738, 326799, 327073, 327309, 327340, 327750,
328137, 328390, 330015, 331346, 333988, 334832, 336372, 340454, 340564, 342751, 344325, 345479, 346095, 346172, 347582, 347894, 348673, 349525, 349641, 350216, 351306, 352483, 352947, 355983, 358079,
359205, 470318, 470558, 470572, 471079, 471290, 471334, 471499, 472107, 472613, 472995, 473105, 473227, 473339, 473413, 473471, 473714, 473765, 474052, 474279, 474393, 474473, 474889, 475285, 475746,
476012, 476193, 476357, 476413, 476598, 476631, 477272, 477496, 477526, 477609, 477665, 478309, 478609, 478682, 478975, 479536, 480507, 480519, 481046, 481213, 481296, 481398, 481926, 482149, 482518,
482541, 482729, 482897, 483066, 483306, 483550, 483708, 483883, 484068, 484221, 484310, 484445, 484625, 484718, 484960, 485059, 485729, 486404, 486412, 486537, 486927, 486945, 487124, 487148, 487160,
487493, 487621, 487623, 487707, 487738, 488060, 488066, 488125, 488602, 488652, 488838, 488850, 489019, 489021, 489211, 489354, 489532, 489701, 489724, 489760, 490222, 490467, 490911, 491031, 491251,
491522, 491609, 491763, 491924, 492149, 492247, 492327, 492548, 492959, 492977, 493125, 493544, 493913, 493981, 494619, 495088, 495151, 495632, 495793, 495812, 496399, 496427, 496774, 497020, 497265,
497373, 887452, 887514, 887883, 890287, 891161, 891920, 893404, 893605, 893741, 894268, 894792, 897856, 897878, 898965, 899464, 900422, 901141, 901307, 901621, 902383, 902531, 904843, 905451, 906932,
907291, 909166, 910743, 911159, 911792, 912175, 913152, 914000, 914004, 918583, 918720, 919014, 919885, 919886, 920251, 920571, 920679, 921105, 921902, 922911, 923128, 923731, 924031, 924881, 925028,
925045, 925394, 925648, 925686, 927037, 928998, 929053, 929158, 929399, 930994, 933660, 934151, 934309, 934997, 935343, 935409, 935864, 935867, 935868, 936142, 936167, 936424, 936753, 937090, 937824,
938312, 938648, 938779, 938801, 938802, 939600, 940535, 941079, 941859, 942202, 942381, 942980, 943181, 943348, 943395, 943584, 944096, 944223, 944253, 944303, 944364, 945347, 945445, 945578, 945865,
946201, 946350, 946655, 946981, 947253, 947385, 947913, 947978, 948342, 948881, 949311, 950253, 950840, 950971, 950983, 951631, 952026, 952058
